Organism: Selaginella moellendorffii
Source: MapMan bin assignment (PLAZA 5.0)

Genes assigned to this bin (2):
- SMO244G0094
- SMO351G0128

MapMan bin: Protein homeostasis > ubiquitin-proteasome system > ubiquitin-fold protein conjugation > ubiquitin conjugation (ubiquitylation) > ubiquitin receptor regulatory protein (DA1)
Identifier: 19.2.2.1.6
Parent bin: Protein homeostasis > ubiquitin-proteasome system > ubiquitin-fold protein conjugation > ubiquitin conjugation (ubiquitylation)
